L-lysine degradation via saccharopine pathway in Cucurbita moschata

Class: Amino-acid degradation. Proteins placed by automatic annotation (unreviewed entries).

Sub-pathway: glutaryl-CoA from L-lysine
Step 6 of 6: dihydrolipoyllysine-residue succinyltransferase (EC 2.3.1.61). Genes: LOC111443557 (A0A6J1FFV0), LOC111446045 (A0A6J1FQK0)
  N(6)-[(R)-dihydrolipoyl]-L-lysyl-[protein] + succinyl-CoA = N(6)-[(R)-S(8)-succinyldihydrolipoyl]-L-lysyl-[protein] + CoA [RHEA:15213]

Not placed at a step:
Other members. Genes: LOC111441122 (A0A6J1F0W1), LOC111461645 (A0A6J1H966)
